Vibrio splendidus ED144
=======================

Carbohydrate-active enzymes of this genome, by CAZy family (locus or protein name [GenBank protein]).
Taxonomy ID: 29497
Lineage: cellular organisms; Bacteria; Pseudomonadati; Pseudomonadota; Gammaproteobacteria; Vibrionales; Vibrionaceae; Vibrio
Glycoside Hydrolases (GH) in 46 proteins; GlycosylTransferases (GT) in 26 proteins; Polysaccharide Lyases (PL) in 10 proteins; Carbohydrate Esterases (CE) in 3 proteins; Auxiliary Activitys (AA) in 1 proteins; Carbohydrate-Binding Modules (CBM) in 15 proteins

GH1
  IM698_19460 [UXA00792.1]
  IM698_20875 [UWZ99546.1]
  IM698_19520 (AscB) [UXA00803.1]
GH2
  IM698_09065 [UWZ96568.1]
  IM698_07380 [UWZ99153.1]
  IM698_07410 (EbgA) [UWZ99159.1]
GH3
  IM698_01115 (NagZ) [UWZ97999.1]
GH4
  IM698_19715 [UWZ99329.1]
GH5
  IM698_03165 [UWZ98363.1]
GH9
  IM698_06900 [UWZ99065.1]
GH13
  IM698_18300 [UXA00565.1]
  IM698_17890 [UXA00485.1]
  IM698_07680 (TreC) [UWZ99213.1]
  IM698_12410 [UWZ97189.1]
  IM698_19000 [UXA00703.1]
GH18+CBM5
  IM698_20680 [UWZ99510.1]
GH18+CBM5+CBM73
  IM698_05660 [UWZ98839.1]
GH19+CBM5
  IM698_01545 [UWZ98076.1]
GH20
  IM698_19870 [UWZ99359.1]
  IM698_02205 [UWZ98183.1]
  IM698_06890 [UWZ99063.1]
GH23
  IM698_01175 [UWZ99250.1]
  IM698_07250 [UWZ99131.1]
  IM698_01145 [UWZ98005.1]
  IM698_06175 (MltC) [UWZ98935.1]
  IM698_01700 (MltF) [UWZ98105.1]
GH23+CBM50+CBM50+CBM50
  IM698_07915 [UWZ96360.1]
GH36
  IM698_09080 [UWZ96571.1]
  IM698_07345 [UWZ99146.1]
GH38
  IM698_16835 (MngB) [UXA00293.1]
GH63
  IM698_07385 (YgjK) [UWZ99154.1]
GH73
  IM698_02420 (FlgJ) [UWZ98226.1]
GH77
  IM698_18890 (MalQ) [UXA00681.1]
GH94
  IM698_06885 [UWZ99062.1]
  IM698_20885 [UWZ99548.1]
GH102
  IM698_01785 (MltA) [UWZ98121.1]
GH103
  IM698_08465 [UWZ96468.1]
GH116
  IM698_20895 [UWZ99550.1]
GHnc
  IM698_06650 [UWZ99016.1]
  IM698_11520 [UWZ97040.1]
  IM698_09320 (MltG) [UWZ96616.1]
  IM698_01935 [UWZ98149.1]
GT1
  IM698_00360 [UWZ97856.1]
GT2
  IM698_03225 [UWZ98375.1]
  IM698_02280 [UWZ98198.1]
  IM698_04425 [UWZ98603.1]
  IM698_13090 [UWZ97309.1]
  IM698_09885 [UWZ96726.1]
  IM698_13335 [UWZ97355.1]
  IM698_19250 [UXA00750.1]
  IM698_13130 [UWZ97317.1]
GT4
  IM698_13085 [UWZ97308.1]
  IM698_03220 [UWZ98374.1]
  IM698_13175 [UWZ97325.1]
GT5
  IM698_09605 (GlgA) [UWZ96672.1]
GT9
  IM698_13095 [UWZ97310.1]
  IM698_13190 (WaaF) [UWZ97328.1]
GT11
  IM698_13170 [UWZ97324.1]
GT19
  IM698_07870 (LpxB) [UWZ96351.1]
GT28
  IM698_00725 (MurG) [UWZ97924.1]
GT30
  IM698_13185 (WaaA) [UWZ97327.1]
GT35
  IM698_18895 [UXA00682.1]
GT51
  IM698_14635 [UWZ97591.1]
  IM698_06835 (MrcB) [UWZ99052.1]
GT73
  IM698_13180 [UWZ97326.1]
GT119
  IM698_00720 (FtsW) [UWZ97923.1]
  IM698_01940 (RodA) [UWZ98150.1]
GTnc
  IM698_16475 [UXA00232.1]
PL6
  IM698_10740 [UWZ96888.1]
PL7
  IM698_16860 [UXA00297.1]
  IM698_01645 [UWZ98095.1]
  IM698_15780 [UXA00100.1]
  IM698_10685 [UWZ96877.1]
PL7+PL7
  IM698_10665 [UWZ96873.1]
PL15
  IM698_10650 [UWZ96871.1]
PL17
  IM698_10590 [UWZ96859.1]
  IM698_10585 [UWZ96858.1]
CE4
  IM698_21080 (PuuE) [UWZ99587.1]
CE9
  IM698_08245 (NagA) [UWZ96426.1]
CE11
  IM698_00750 (LpxC) [UWZ97929.1]
AA10+CBM5
  IM698_05325 [UWZ99266.1]
CBM5+GH18+CBM5
  IM698_17155 [UXA00355.1]
CBM32+PL7
  IM698_10670 [UWZ96874.1]
CBM41+CBM48+GH13
  IM698_19005 (PulA) [UXA00855.1]
CBM48+GH13
  IM698_18885 (GlgB) [UXA00680.1]
  IM698_19020 (GlgX) [UXA00706.1]
CBM50
  IM698_06525 (NlpD) [UWZ99002.1]
  IM698_12150 [UWZ97139.1]
CBM50+CBM50+CBM50
  IM698_13595 [UWZ97391.1]